Hydroxycinnamic acid serotonin amides biosynthesis

Organism: Digitaria exilis
Source: Plant Reactome R-DEX-1119344; GO: obsolete serotonin biosynthetic process from L-tryptophan (GO:0006587)

Inferred computationally, by protein orthology, from the curated rice pathway; names of forms and residue numbers follow that pathway's proteins.

Parent pathway: Secondary metabolism

Steps (the source gives no order):

Step 1: Aromatic-L-amino-acid decarboxylase
Reaction: L-Trp → CO2 + tryptamine
Compartment: cytosol
Catalyst: Tryptophan decarboxylase, aromatic-L-amino-acid decarboxylase activity (EC 4.1.1.28)
Where:
  L-Trp = L-tryptophan zwitterion
  Tryptophan decarboxylase = any of Homologues of Tryptophan decarboxylase (LOC_OS08G04560.1), Homologues of Tryptophan decarboxylase (LOC_OS05G43510.1), Homologues of Tryptophan decarboxylase (LOC_OS01G56380.1), Dexi9A01G0024720, Homologues of Tryptophan decarboxylase (LOC_OS08G04540.1)
  Homologues of Tryptophan decarboxylase (LOC_OS08G04560.1) = any of Dexi6A01G0003390, Dexi6B01G0003200
  Homologues of Tryptophan decarboxylase (LOC_OS05G43510.1) = any of Dexi3A01G0019310, Dexi3B01G0019800
  Homologues of Tryptophan decarboxylase (LOC_OS01G56380.1) = any of Dexi5A01G0028250, Dexi5B01G0028490
  Homologues of Tryptophan decarboxylase (LOC_OS08G04540.1) = any of Dexi3A01G0007440, Dexi3B01G0007370
Leads on, in another pathway, to: Strictosidine synthase (in Secologanin and strictosidine biosynthesis); tryptamine+H2O+O2->ammonia+indole acetaldehyde+H2O2 (in IAA biosynthesis I); tryptamine+O2+NADPH->N-hydroxyl-tryptamine+H2O+NADP+ (in IAA biosynthesis I)

Step 2: serotonin+caffeoyl-CoA->H++caffeoylserotonin+coenzyme A
Reaction: 5HT + caffeoyl-CoA → H+ + caffeoylserotonin + CoA-SH
Compartment: cytosol
Catalyst: Dexi9B01G0046230, hydroxycinnamoyltransferase activity
Where:
  5HT = serotonin(1+)
  CoA-SH = coenzyme A(4-)

Step 3: feruloyl-CoA+serotonin->H++feruloylserotonin+coenzyme A
Reaction: feruloyl-CoA + 5HT → H+ + feruloylserotonin + CoA-SH
Compartment: cytosol
Where:
  feruloyl-CoA = trans-feruloyl-CoA

Step 4: 4-coumaroyl-CoA+serotonin->H++p-coumaroylserotonin+coenzyme A
Reaction: 4-coumaroyl-CoA + 5HT → H+ + p-coumaroylserotonin + CoA-SH
Compartment: cytosol

Step 5: serotonin+(E)-cinnamoyl-CoA->H++cinnamoylserotonin+coenzyme A
Reaction: 5HT + (E)-cinnamoyl-CoA → H+ + cinnamoylserotonin + CoA-SH
Compartment: cytosol

Members (10): Dexi3A01G0007440, Dexi3A01G0019310, Dexi3B01G0007370, Dexi3B01G0019800, Dexi5A01G0028250, Dexi5B01G0028490, Dexi6A01G0003390, Dexi6B01G0003200, Dexi9A01G0024720, Dexi9B01G0046230